Target: Rdh13
Organism: Mus musculus (translated from human by orthology)
Evidence: text mining, prediction, high-throughput screens or automatic expansion of pathway diagrams; not curated as such by hand
Identifier: Q8CEE7
Protein name: Retinol dehydrogenase 13

Text-mined or predicted regulation:
- Transcription factors without a cited paper, each regulates transcription of Rdh13: E2f1, Egr1, Ets1, Fos, Foxa1, Gata3, Mitf, Tfap2c [PAZAR, DoRothEA confidence D]; Gtf2b, Jund [ENCODE-proximal]; Mynn, Smad5 [ReMap, DoRothEA confidence D]